Methane metabolism in unclassified Oscillospiraceae (metagenomic species pangenome msp_1626)
Subsystem of Gut microbiome atlas model msp_1626, a genome-scale metabolic model of unclassified Oscillospiraceae (metagenomic species pangenome msp_1626). It holds 3 reactions.
The model file names no subsystems; reactions are grouped by the subsystem or pathway that their identifiers have in BiGG, VMH, KEGG or MetaCyc, so a group may be only a fragment of its pathway.

1. ATP:D-fructose-6-phosphate 1-phosphotransferase (rxn00545), EC 2.7.1.11
   ATP + D-fructose-6-phosphate => ADP + D-fructose-1,6-bisphosphate  (cytosol)

2. D-Fructose-1,6-bisphosphate D-glyceraldehyde-3-phosphate-lyase (rxn00786), EC 4.1.2.13
   D-fructose-1,6-bisphosphate <=> Glycerone-phosphate + Glyceraldehyde3-phosphate  (cytosol)

3. rxn07849, EC 1.2.99.5
   H2O + Formylmethanofuran <=> Formate + Methanofuran  (cytosol)